EMBL GEMs Butyrivibrio hungatei NK4A153: Reactions with no subsystem
Organism: Butyrivibrio hungatei NK4A153
18 reactions and 13 genes.

- Acetaldehyde + H+ + NADPH → Ethanol + NADP+ in the cytosol. Alcohol dehydrogenase (ethanol, NADP) (EC 1.1.1.71), encoded by WP_027208947.1.
- (S)-3-Hydroxydodecanoyl-CoA ⇌ H2O + Trans Dodec 2 enoyl CoA in the cytosol. 3 hydroxyacyl CoA dehydratase  3 hydroxydodecanoyl CoA, no gene assigned.
- Reduced FMN + NADP+ → FMN + H+ + NADPH in the cytosol. NAD(P)H-flavin oxidoreductase (EC 1.5.1.39), no gene assigned.
- Acetoacetyl-CoA + H+ + NADH ⇌ NAD+ + S 3 Hydroxybutyryl CoA in the cytosol. 3 hydroxyacyl CoA dehydrogenase  acetoacetyl CoA, encoded by WP_026656770.1.
- S 3 Hydroxybutyryl CoA ⇌ Crotonoyl-CoA + H2O in the cytosol. 3 hydroxyacyl CoA dehydratase  3 hydroxybutanoyl CoA, no gene assigned.
- (S)-2-Acetolactate + H+ + NADPH → (R)-2,3-Dihydroxy-3-methylbutanoate + NADP+ in the cytosol. Acetohydroxy acid isomeroreductase (EC 1.1.1.86), encoded by WP_027208841.1.
- CTP + 3-Deoxy-D-manno-2-octulosonate → CMP-3-deoxy-D-manno-octulosonate + Diphosphate in the cytosol. KDOCT (EC 2.7.7.38), no gene assigned.
- Nicotinate D-ribonucleotide + Diphosphate ⇌ H+ + Nicotinate + 5-Phospho-alpha-D-ribose 1-diphosphate in the cytosol. Nicotinate phosphoribosyltransferase, no gene assigned.
- H+ + NADH + O2 → Hydrogen peroxide + NAD+ in the cytosol. NADH oxidase (EC 1.6.3.3), encoded by WP_027208235.1 and WP_027208236.1.
- 2 Reduced glutathione + S-Sulfo-L-cysteine ⇌ L-Cysteine + Oxidized glutathione + H+ + Sulfite in the cytosol. SCYSSL, no gene assigned.
- L-Cysteine + O-Succinyl-L-homoserine → H+ + Succinate + L Cystathionine in the cytosol. O succinylhomoserine lyase  L cysteine, encoded by WP_081670545.1.
- H2O + L Cystathionine → 2-Oxobutanoate + L-Cysteine + Ammonium in the cytosol. Cystathionine g lyase, encoded by WP_081670545.1.
- 0.000215957 10-Formyltetrahydrofolate + 0.497466 L-Alanine + 0.000215957 S-Adenosyl-L-methionine + 0.286451 L-Arginine + 0.233442 L-Asparagine + 0.233442 L-Aspartate + 52.4155 ATP + 0.00504062 Calcium + 0.00504062 Chloride + 0.000557809 CoA + 9.68419e-05 Co2+ + 0.129292 CTP + 0.000686609 Cu2+ + 0.0886878 L-Cysteine + 0.0253397 DATP + 0.0261638 DCTP + 0.0261638 DGTP + 0.0253397 DTTP + 0.000215957 FAD + 0.00650293 Fe2+ + 0.00756142 Fe3+ + 0.254849 L-Glutamine + 0.254849 L-Glutamate + 0.59329 Glycine + 0.208303 GTP + 47.0666 H2O + 0.0917461 L-Histidine + 0.281354 L-Isoleucine + 0.189029 Potassium + 0.436303 L-Leucine + 0.332324 L-Lysine + 0.148832 L-Methionine + 0.00840103 Magnesium + 0.000215957 5,10-Methylenetetrahydrofolate + 0.000669178 Mn2+ + 9.68419e-05 Menaquinol 8 + 0.00177318 NAD+ + 0.000432883 NADP+ + 0.179414 L-Phenylalanine + 0.214074 L-Proline + 0.000215957 Pyridoxal 5'-phosphate + 0.000215957 Riboflavin + 0.208977 L-Serine + 0.004201 Sulfate + 0.000215957 5,6,7,8-Tetrahydrofolate + 0.000215957 Thiamine diphosphate + 0.245675 L-Threonine + 0.0550478 L-Tryptophan + 0.133541 L-Tyrosine + 0.0968419 Undecaprenyl-diphospho-N-acetylmuramoyl-(N-acetylglucosamine)-L-ala-D-glu-meso-2,6-diaminopimeloyl-D-ala-D-ala + 0.139553 UTP + 0.409798 L-Valine + 0.000330231 Zinc → 52.2462 ADP + 52.2462 H+ + 52.242 Phosphate + 0.749462 Diphosphate in the cytosol. Biomass reaction, no gene assigned.
- LL-2,6-Diaminoheptanedioate + 2-Oxoglutarate → L-Glutamate + H+ + H2O + 2,3,4,5-Tetrahydrodipicolinate in the cytosol. LL-diaminopimelate aminotransferase (EC 2.6.1.83), encoded by WP_027209376.1.
- L-Glutamate + N-Succinyl-2-L-amino-6-oxoheptanedioate → 2-Oxoglutarate + N-Succinyl-LL-2,6-diaminoheptanedioate in the cytosol. Succinyldiaminopimelate transaminase (EC 2.6.1.17), encoded by WP_026654356.1.
- H+ + NADH + 2 NADP+ + Ferredoxin (reduced form 4:2) → NAD+ + 2 NADPH + Ferredoxin (oxidized form 4:2) in the cytosol. Ferredoxin : nadp reductase, encoded by WP_026666678.1.
- CoA + Pyruvate + Ferredoxin (oxidized form 4:2) ⇌ Acetyl-CoA + CO2 + H+ + Ferredoxin (reduced form 4:2) in the cytosol. Pyruvate synthase, encoded by WP_027209224.1.
- 16 ATP + 16 H2O + 4 Ferredoxin (reduced form 4:2) + Nitrogen → 16 ADP + 6 H+ + H2 + 2 Ammonium + 16 Phosphate + 4 Ferredoxin (oxidized form 4:2) in the cytosol. Nitrogenase, encoded by WP_026655912.1 and WP_027208500.1 and WP_027208501.1.